26S proteasome

Organism: Rattus norvegicus

Reactions it takes part in
[Protein Substrates:Ubiquitin Complex] + 26S proteasome => [26S proteasome:Ubiquitin Complex:Protein Substrates]
[26S proteasome:Ubiquitin Complex:Protein Substrates] => Ubiquitin Complex; catalysed by Deubiquitinating enzyme 1
[26S proteasome:Ubiquitin Complex:Protein Substrates] => Peptide

Subunits
Proteasome subunit alpha type-1 (Psma1, UniProt P18420), EC 3.4.25.1. Component of the 20S core proteasome complex involved in the proteolytic degradation of most intracellular proteins. This complex plays numerous essential roles within the cell by associating with different regulatory particles. Associated with two 19S regulatory particles, forms the 26S proteasome and thus participates in the ATP-dependent degradation of ubiquitinated proteins. The 26S proteasome plays a key role in the maintenance of protein homeostasis by removing misfolded or damaged proteins that could impair cellular functions, and by removing proteins whose functions are no longer required. Associated with the PA200 or PA28, the 20S proteasome mediates ubiquitin-independent protein degradation. This type of proteolysis is required in several pathways including spermatogenesis (20S-PA200 complex) or generation of a subset of MHC class I-presented antigenic peptides (20S-PA28 complex).
Proteasome subunit alpha type-2 (Psma2, UniProt P17220), EC 3.4.25.1. Component of the 20S core proteasome complex involved in the proteolytic degradation of most intracellular proteins. This complex plays numerous essential roles within the cell by associating with different regulatory particles. Associated with two 19S regulatory particles, forms the 26S proteasome and thus participates in the ATP-dependent degradation of ubiquitinated proteins. The 26S proteasome plays a key role in the maintenance of protein homeostasis by removing misfolded or damaged proteins that could impair cellular functions, and by removing proteins whose functions are no longer required. Associated with the PA200 or PA28, the 20S proteasome mediates ubiquitin-independent protein degradation. This type of proteolysis is required in several pathways including spermatogenesis (20S-PA200 complex) or generation of a subset of MHC class I-presented antigenic peptides (20S-PA28 complex).
Proteasome subunit alpha type-3 (Psma3, UniProt P18422), EC 3.4.25.1. Component of the 20S core proteasome complex involved in the proteolytic degradation of most intracellular proteins. This complex plays numerous essential roles within the cell by associating with different regulatory particles. Associated with two 19S regulatory particles, forms the 26S proteasome and thus participates in the ATP-dependent degradation of ubiquitinated proteins. The 26S proteasome plays a key role in the maintenance of protein homeostasis by removing misfolded or damaged proteins that could impair cellular functions, and by removing proteins whose functions are no longer required. Associated with the PA200 or PA28, the 20S proteasome mediates ubiquitin-independent protein degradation. This type of proteolysis is required in several pathways including spermatogenesis (20S-PA200 complex) or generation of a subset of MHC class I-presented antigenic peptides (20S-PA28 complex). Binds to the C-terminus of CDKN1A and thereby mediates its degradation. Negatively regulates the membrane trafficking of the cell-surface thromboxane A2 receptor (TBXA2R) isoform 2.
Proteasome subunit alpha type-4 (Psma4, UniProt P21670), EC 3.4.25.1. Component of the 20S core proteasome complex involved in the proteolytic degradation of most intracellular proteins. This complex plays numerous essential roles within the cell by associating with different regulatory particles. Associated with two 19S regulatory particles, forms the 26S proteasome and thus participates in the ATP-dependent degradation of ubiquitinated proteins. The 26S proteasome plays a key role in the maintenance of protein homeostasis by removing misfolded or damaged proteins that could impair cellular functions, and by removing proteins whose functions are no longer required. Associated with the PA200 or PA28, the 20S proteasome mediates ubiquitin-independent protein degradation. This type of proteolysis is required in several pathways including spermatogenesis (20S-PA200 complex) or generation of a subset of MHC class I-presented antigenic peptides (20S-PA28 complex).
Proteasome subunit alpha type-5 (Psma5, UniProt P34064), EC 3.4.25.1. Component of the 20S core proteasome complex involved in the proteolytic degradation of most intracellular proteins. This complex plays numerous essential roles within the cell by associating with different regulatory particles. Associated with two 19S regulatory particles, forms the 26S proteasome and thus participates in the ATP-dependent degradation of ubiquitinated proteins. The 26S proteasome plays a key role in the maintenance of protein homeostasis by removing misfolded or damaged proteins that could impair cellular functions, and by removing proteins whose functions are no longer required. Associated with the PA200 or PA28, the 20S proteasome mediates ubiquitin-independent protein degradation. This type of proteolysis is required in several pathways including spermatogenesis (20S-PA200 complex) or generation of a subset of MHC class I-presented antigenic peptides (20S-PA28 complex).
Proteasome subunit alpha type-6 (Psma6, UniProt P60901), EC 3.4.25.1. Component of the 20S core proteasome complex involved in the proteolytic degradation of most intracellular proteins. This complex plays numerous essential roles within the cell by associating with different regulatory particles. Associated with two 19S regulatory particles, forms the 26S proteasome and thus participates in the ATP-dependent degradation of ubiquitinated proteins. The 26S proteasome plays a key role in the maintenance of protein homeostasis by removing misfolded or damaged proteins that could impair cellular functions, and by removing proteins whose functions are no longer required. Associated with the PA200 or PA28, the 20S proteasome mediates ubiquitin-independent protein degradation. This type of proteolysis is required in several pathways including spermatogenesis (20S-PA200 complex) or generation of a subset of MHC class I-presented antigenic peptides (20S-PA28 complex).
Proteasome subunit alpha type-7 (Psma7, UniProt P48004), EC 3.4.25.1. Component of the 20S core proteasome complex involved in the proteolytic degradation of most intracellular proteins. This complex plays numerous essential roles within the cell by associating with different regulatory particles. Associated with two 19S regulatory particles, forms the 26S proteasome and thus participates in the ATP-dependent degradation of ubiquitinated proteins. The 26S proteasome plays a key role in the maintenance of protein homeostasis by removing misfolded or damaged proteins that could impair cellular functions, and by removing proteins whose functions are no longer required. Associated with the PA200 or PA28, the 20S proteasome mediates ubiquitin-independent protein degradation. This type of proteolysis is required in several pathways including spermatogenesis (20S-PA200 complex) or generation of a subset of MHC class I-presented antigenic peptides (20S-PA28 complex). Inhibits the transactivation function of HIF-1A under both normoxic and hypoxia-mimicking conditions. The interaction with EMAP2 increases the proteasome-mediated HIF-1A degradation under the hypoxic conditions. Plays a role in hepatitis C virus internal ribosome entry site-mediated translation. Mediates nuclear translocation of the androgen receptor (AR) and thereby enhances androgen-mediated transactivation. Promotes MAVS degradation and thereby negatively regulates MAVS-mediated innate immune response.
Proteasome subunit beta type-1 (Psmb1, UniProt P18421), EC 3.4.25.1. Component of the 20S core proteasome complex involved in the proteolytic degradation of most intracellular proteins. This complex plays numerous essential roles within the cell by associating with different regulatory particles. Associated with two 19S regulatory particles, forms the 26S proteasome and thus participates in the ATP-dependent degradation of ubiquitinated proteins. The 26S proteasome plays a key role in the maintenance of protein homeostasis by removing misfolded or damaged proteins that could impair cellular functions, and by removing proteins whose functions are no longer required. Associated with the PA200 or PA28, the 20S proteasome mediates ubiquitin-independent protein degradation. This type of proteolysis is required in several pathways including spermatogenesis (20S-PA200 complex) or generation of a subset of MHC class I-presented antigenic peptides (20S-PA28 complex).
Proteasome subunit beta type-2 (Psmb2, UniProt P40307), EC 3.4.25.1. Component of the 20S core proteasome complex involved in the proteolytic degradation of most intracellular proteins. This complex plays numerous essential roles within the cell by associating with different regulatory particles. Associated with two 19S regulatory particles, forms the 26S proteasome and thus participates in the ATP-dependent degradation of ubiquitinated proteins. The 26S proteasome plays a key role in the maintenance of protein homeostasis by removing misfolded or damaged proteins that could impair cellular functions, and by removing proteins whose functions are no longer required. Associated with the PA200 or PA28, the 20S proteasome mediates ubiquitin-independent protein degradation. This type of proteolysis is required in several pathways including spermatogenesis (20S-PA200 complex) or generation of a subset of MHC class I-presented antigenic peptides (20S-PA28 complex).
Proteasome subunit beta type-3 (Psmb3, UniProt P40112), EC 3.4.25.1. Component of the 20S core proteasome complex involved in the proteolytic degradation of most intracellular proteins. This complex plays numerous essential roles within the cell by associating with different regulatory particles. Associated with two 19S regulatory particles, forms the 26S proteasome and thus participates in the ATP-dependent degradation of ubiquitinated proteins. The 26S proteasome plays a key role in the maintenance of protein homeostasis by removing misfolded or damaged proteins that could impair cellular functions, and by removing proteins whose functions are no longer required. Associated with the PA200 or PA28, the 20S proteasome mediates ubiquitin-independent protein degradation. This type of proteolysis is required in several pathways including spermatogenesis (20S-PA200 complex) or generation of a subset of MHC class I-presented antigenic peptides (20S-PA28 complex).
Proteasome subunit beta type-4 (Psmb4, UniProt P97719), EC 3.4.25.1. Component of the 20S core proteasome complex involved in the proteolytic degradation of most intracellular proteins. This complex plays numerous essential roles within the cell by associating with different regulatory particles. Associated with two 19S regulatory particles, forms the 26S proteasome and thus participates in the ATP-dependent degradation of ubiquitinated proteins. The 26S proteasome plays a key role in the maintenance of protein homeostasis by removing misfolded or damaged proteins that could impair cellular functions, and by removing proteins whose functions are no longer required. Associated with the PA200 or PA28, the 20S proteasome mediates ubiquitin-independent protein degradation. This type of proteolysis is required in several pathways including spermatogenesis (20S-PA200 complex) or generation of a subset of MHC class I-presented antigenic peptides (20S-PA28 complex). SMAD1/OAZ1/PSMB4 complex mediates the degradation of the CREBBP/EP300 repressor SNIP1.
Proteasome subunit beta type-5 (Psmb5, UniProt P28075), EC 3.4.25.1. Component of the 20S core proteasome complex involved in the proteolytic degradation of most intracellular proteins. This complex plays numerous essential roles within the cell by associating with different regulatory particles. Associated with two 19S regulatory particles, forms the 26S proteasome and thus participates in the ATP-dependent degradation of ubiquitinated proteins. The 26S proteasome plays a key role in the maintenance of protein homeostasis by removing misfolded or damaged proteins that could impair cellular functions, and by removing proteins whose functions are no longer required. Associated with the PA200 or PA28, the 20S proteasome mediates ubiquitin-independent protein degradation. This type of proteolysis is required in several pathways including spermatogenesis (20S-PA200 complex) or generation of a subset of MHC class I-presented antigenic peptides (20S-PA28 complex). Within the 20S core complex, PSMB5 displays a chymotrypsin-like activity.
Proteasome subunit beta type-6 (Psmb6, UniProt Q6PDW5), EC 3.4.25.1. Component of the 20S core proteasome complex involved in the proteolytic degradation of most intracellular proteins. This complex plays numerous essential roles within the cell by associating with different regulatory particles. Associated with two 19S regulatory particles, forms the 26S proteasome and thus participates in the ATP-dependent degradation of ubiquitinated proteins. The 26S proteasome plays a key role in the maintenance of protein homeostasis by removing misfolded or damaged proteins that could impair cellular functions, and by removing proteins whose functions are no longer required. Associated with the PA200 or PA28, the 20S proteasome mediates ubiquitin-independent protein degradation. This type of proteolysis is required in several pathways including spermatogenesis (20S-PA200 complex) or generation of a subset of MHC class I-presented antigenic peptides (20S-PA28 complex). Within the 20S core complex, PSMB6 displays a peptidylglutamyl-hydrolyzing activity also termed postacidic or caspase-like activity, meaning that the peptides bond hydrolysis occurs directly after acidic residues.
Proteasome subunit beta type-7 (Psmb7, UniProt Q9JHW0), EC 3.4.25.1. Component of the 20S core proteasome complex involved in the proteolytic degradation of most intracellular proteins. This complex plays numerous essential roles within the cell by associating with different regulatory particles. Associated with two 19S regulatory particles, forms the 26S proteasome and thus participates in the ATP-dependent degradation of ubiquitinated proteins. The 26S proteasome plays a key role in the maintenance of protein homeostasis by removing misfolded or damaged proteins that could impair cellular functions, and by removing proteins whose functions are no longer required. Associated with the PA200 or PA28, the 20S proteasome mediates ubiquitin-independent protein degradation. This type of proteolysis is required in several pathways including spermatogenesis (20S-PA200 complex) or generation of a subset of MHC class I-presented antigenic peptides (20S-PA28 complex). Within the 20S core complex, PSMB7 displays a trypsin-like activity.
26S proteasome regulatory subunit 4 (Psmc1, UniProt P62193). Component of the 26S proteasome, a multiprotein complex involved in the ATP-dependent degradation of ubiquitinated proteins. This complex plays a key role in the maintenance of protein homeostasis by removing misfolded or damaged proteins, which could impair cellular functions, and by removing proteins whose functions are no longer required. Therefore, the proteasome participates in numerous cellular processes, including cell cycle progression, apoptosis, or DNA damage repair. PSMC1 belongs to the heterohexameric ring of AAA (ATPases associated with diverse cellular activities) proteins that unfolds ubiquitinated target proteins that are concurrently translocated into a proteolytic chamber and degraded into peptides.
26S proteasome regulatory subunit 7 (Psmc2, UniProt Q6P7R9). Component of the 26S proteasome, a multiprotein complex involved in the ATP-dependent degradation of ubiquitinated proteins. This complex plays a key role in the maintenance of protein homeostasis by removing misfolded or damaged proteins, which could impair cellular functions, and by removing proteins whose functions are no longer required. Therefore, the proteasome participates in numerous cellular processes, including cell cycle progression, apoptosis, or DNA damage repair. PSMC2 belongs to the heterohexameric ring of AAA (ATPases associated with diverse cellular activities) proteins that unfolds ubiquitinated target proteins that are concurrently translocated into a proteolytic chamber and degraded into peptides.
26S proteasome regulatory subunit 6A (Psmc3, UniProt P97638). Component of the 26S proteasome, a multiprotein complex involved in the ATP-dependent degradation of ubiquitinated proteins. This complex plays a key role in the maintenance of protein homeostasis by removing misfolded or damaged proteins, which could impair cellular functions, and by removing proteins whose functions are no longer required. Therefore, the proteasome participates in numerous cellular processes, including cell cycle progression, apoptosis, or DNA damage repair. PSMC3 belongs to the heterohexameric ring of AAA (ATPases associated with diverse cellular activities) proteins that unfolds ubiquitinated target proteins that are concurrently translocated into a proteolytic chamber and degraded into peptides.
26S proteasome regulatory subunit 6B (Psmc4, UniProt Q63570). Component of the 26S proteasome, a multiprotein complex involved in the ATP-dependent degradation of ubiquitinated proteins. This complex plays a key role in the maintenance of protein homeostasis by removing misfolded or damaged proteins, which could impair cellular functions, and by removing proteins whose functions are no longer required. Therefore, the proteasome participates in numerous cellular processes, including cell cycle progression, apoptosis, or DNA damage repair. PSMC4 belongs to the heterohexameric ring of AAA (ATPases associated with diverse cellular activities) proteins that unfolds ubiquitinated target proteins that are concurrently translocated into a proteolytic chamber and degraded into peptides.
26S proteasome regulatory subunit 8 (Psmc5, UniProt P62198). Component of the 26S proteasome, a multiprotein complex involved in the ATP-dependent degradation of ubiquitinated proteins. This complex plays a key role in the maintenance of protein homeostasis by removing misfolded or damaged proteins, which could impair cellular functions, and by removing proteins whose functions are no longer required. Therefore, the proteasome participates in numerous cellular processes, including cell cycle progression, apoptosis, or DNA damage repair. PSMC5 belongs to the heterohexameric ring of AAA (ATPases associated with diverse cellular activities) proteins that unfolds ubiquitinated target proteins that are concurrently translocated into a proteolytic chamber and degraded into peptides.
26S proteasome non-ATPase regulatory subunit 13 (Psmd13, UniProt B0BN93). Component of the 26S proteasome, a multiprotein complex involved in the ATP-dependent degradation of ubiquitinated proteins. This complex plays a key role in the maintenance of protein homeostasis by removing misfolded or damaged proteins, which could impair cellular functions, and by removing proteins whose functions are no longer required. Therefore, the proteasome participates in numerous cellular processes, including cell cycle progression, apoptosis, or DNA damage repair.
26S proteasome subunit S5a (Psmd4, UniProt Q9ESH1)